Pentose phosphate pathway in unclassified Prevotellaceae (metagenomic species pangenome msp_0765)
Subsystem of Gut microbiome atlas model msp_0765, a genome-scale metabolic model of unclassified Prevotellaceae (metagenomic species pangenome msp_0765). It holds 9 reactions.
The model file names no subsystems; reactions are grouped by the subsystem or pathway that their identifiers have in BiGG, VMH, KEGG or MetaCyc, so a group may be only a fragment of its pathway.

1. ATP:D-ribose 5-phosphotransferase, EC 2.7.1.15
   ATP + D-Ribose => ADP + ribose-5-phosphate  (cytosol)

2. ATP:D-ribose-5-phosphate pyrophosphotransferase, EC 2.7.6.1
   ATP + ribose-5-phosphate => AMP + PRPP  (cytosol)

3. D-Ribose-5-phosphate ketol-isomerase, EC 5.3.1.6
   ribose-5-phosphate <=> D-Ribulose5-phosphate  (cytosol)

4. D-Ribulose-5-phosphate 3-epimerase, EC 5.1.3.1
   D-Ribulose5-phosphate <=> D-Xylulose5-phosphate  (cytosol)

5. D-Ribose 1,5-phosphomutase, EC 5.4.2.2, 5.4.2.7
   Ribose 1-phosphate <=> ribose-5-phosphate  (cytosol)

6. 2-Deoxy-D-ribose-5-phosphate acetaldehyde-lyase, EC 4.1.2.4
   deoxyribose-5-phosphate <=> Acetaldehyde + Glyceraldehyde3-phosphate  (cytosol)

7. Sedoheptulose-7-phosphate:D-glyceraldehyde-3-phosphate, EC 2.2.1.1
   Glyceraldehyde3-phosphate + Sedoheptulose7-phosphate => ribose-5-phosphate + D-Xylulose5-phosphate  (cytosol)

8. ATP:2-dehydro-3-deoxy-D-gluconate 6-phosphotransferase, EC 2.7.1.45
   ATP + 2-keto-3-deoxygluconate => ADP + 2-Keto-3-deoxy-6-phosphogluconate  (cytosol)

9. Deoxyribokinase, EC 2.7.1.15
   ADP + deoxyribose-5-phosphate <=> ATP + Thyminose  (cytosol)